# Protein biosynthesis > ribosome biogenesis > rRNA biosynthesis > rRNA processing factor (IRP1)

Organism: Cenchrus purpureus
Source: MapMan bin assignment (PLAZA 5.0)

Genes assigned to this bin (4):
- GWHGAORA037037
- GWHGAORA022678
- GWHGAORA061934
- GWHGAORA023332

Identifier: 17.1.1.4
Parent bin: Protein biosynthesis > ribosome biogenesis > rRNA biosynthesis
